A KEGG organism pathway
Organism: Phalacrocorax carbo (great cormorant) (Eukaryotes > Animals > Birds > other Neoaves)
Projected from a reference pathway through KEGG orthologs, so not all of it need apply to this organism.

Reaction sequence 1:
1) alpha-D-Glucose => alpha-D-Glucose 6-phosphate. ATP + alpha-D-Glucose <=> ADP + alpha-D-Glucose 6-phosphate (R01786, EC 2.7.1.1). Catalysed by hexokinase: HK1 (104042146), 104046345, HKDC1 (104049902). Alternatively: alpha-D-Glucose + ADP <=> alpha-D-Glucose 6-phosphate + AMP (R09085, EC 2.7.1.147). Catalysed by ADP-dependent glucokinase: ADPGK (104046430).
2) alpha-D-Glucose 6-phosphate <=> D-Fructose 6-phosphate (R13199, EC 5.3.1.9). Catalysed by glucose-6-phosphate isomerase: GPI (104039715).
3) D-Fructose 6-phosphate => D-Fructose 1,6-bisphosphate. ATP + D-Fructose 6-phosphate <=> ADP + D-Fructose 1,6-bisphosphate (R00756, EC 2.7.1.11). Catalysed by 6-phosphofructokinase 1: PFKP (104046013).
4) D-Fructose 1,6-bisphosphate <=> Glycerone phosphate + D-Glyceraldehyde 3-phosphate (R01068, EC 4.1.2.13). Catalysed by fructose-bisphosphate aldolase, class I: ALDOB (104050252).
5) Glycerone phosphate <=> D-Glyceraldehyde 3-phosphate. D-Glyceraldehyde 3-phosphate <=> Glycerone phosphate (R01015, EC 5.3.1.1). Catalysed by triosephosphate isomerase (TIM): TPI1 (104047770).
6) D-Glyceraldehyde 3-phosphate <=> 3-Phospho-D-glyceroyl phosphate. D-Glyceraldehyde 3-phosphate + Orthophosphate + NAD+ <=> 3-Phospho-D-glyceroyl phosphate + NADH + H+ (R01061, EC 1.2.1.12). Catalysed by glyceraldehyde 3-phosphate dehydrogenase (phosphorylating): GAPDH (104047260).
7) 3-Phospho-D-glyceroyl phosphate <=> 3-Phospho-D-glycerate. ATP + 3-Phospho-D-glycerate <=> ADP + 3-Phospho-D-glyceroyl phosphate (R01512, EC 2.7.2.3). Catalysed by phosphoglycerate kinase: PGK1 (104042422).
8) 3-Phospho-D-glycerate <=> 2-Phospho-D-glycerate. 2-Phospho-D-glycerate <=> 3-Phospho-D-glycerate (R01518, EC 5.4.2.11). Catalysed by 2,3-bisphosphoglycerate-dependent phosphoglycerate mutase: PGAM1 (104046928); bisphosphoglycerate/phosphoglycerate mutase: BPGM (104045004).
9) 2-Phospho-D-glycerate <=> Phosphoenolpyruvate. 2-Phospho-D-glycerate <=> Phosphoenolpyruvate + H2O (R00658, EC 4.2.1.11). Catalysed by enolase 1/2/3: ENO2 (104039998), ENO1 (104052549); enolase 4: ENO4 (104039806).
10) Phosphoenolpyruvate => Pyruvate. ATP + Pyruvate <=> ADP + Phosphoenolpyruvate (R00200, EC 2.7.1.40). Catalysed by pyruvate kinase: PKM (104040574).

Reaction sequence 2:
1) Oxaloacetate => Phosphoenolpyruvate. GTP + Oxaloacetate <=> GDP + Phosphoenolpyruvate + CO2 (R00431, EC 4.1.1.32). Catalysed by phosphoenolpyruvate carboxykinase (GTP): PCK1 (104046511). Alternatively: ITP + Oxaloacetate <=> IDP + Phosphoenolpyruvate + CO2 (R00726, EC 4.1.1.32). Catalysed by phosphoenolpyruvate carboxykinase (GTP): PCK1.
2) Phosphoenolpyruvate <=> 2-Phospho-D-glycerate. Reaction R00658 (ENO2, ENO1, ENO4), as in step 9 of reaction sequence 1.
3) 2-Phospho-D-glycerate <=> 3-Phospho-D-glycerate. Reaction R01518 (PGAM1, BPGM), as in step 8 of reaction sequence 1.
4) 3-Phospho-D-glycerate <=> 3-Phospho-D-glyceroyl phosphate. Reaction R01512 (PGK1), as in step 7 of reaction sequence 1.
5) 3-Phospho-D-glyceroyl phosphate <=> D-Glyceraldehyde 3-phosphate. Reaction R01061 (GAPDH), as in step 6 of reaction sequence 1.
6) D-Glyceraldehyde 3-phosphate <=> Glycerone phosphate. Reaction R01015 (TPI1), as in step 5 of reaction sequence 1.
7) Glycerone phosphate + D-Glyceraldehyde 3-phosphate <=> D-Fructose 1,6-bisphosphate. Reaction R01068 (ALDOB), as in step 4 of reaction sequence 1.
8) D-Fructose 1,6-bisphosphate => D-Fructose 6-phosphate. D-Fructose 1,6-bisphosphate + H2O <=> D-Fructose 6-phosphate + Orthophosphate (R00762, EC 3.1.3.11). Catalysed by fructose-1,6-bisphosphatase I: 104044958, 104044960.

Reaction sequence 3:
1) Pyruvate + Thiamin diphosphate => 2-(alpha-Hydroxyethyl)thiamine diphosphate. Pyruvate + Thiamin diphosphate <=> 2-(alpha-Hydroxyethyl)thiamine diphosphate + CO2 (R00014, EC 1.2.4.1). Catalysed by pyruvate dehydrogenase E1 component subunit alpha: PDHA1 (104039952); pyruvate dehydrogenase E1 component subunit beta: PDHB (104040919).
2) 2-(alpha-Hydroxyethyl)thiamine diphosphate + Enzyme N6-(lipoyl)lysine <=> [Dihydrolipoyllysine-residue acetyltransferase] S-acetyldihydrolipoyllysine + Thiamin diphosphate (R03270, EC 1.2.4.1). Catalysed by pyruvate dehydrogenase E1 component subunit alpha: PDHA1; pyruvate dehydrogenase E1 component subunit beta: PDHB.
3) [Dihydrolipoyllysine-residue acetyltransferase] S-acetyldihydrolipoyllysine <=> Acetyl-CoA + Enzyme N6-(dihydrolipoyl)lysine. Acetyl-CoA + Enzyme N6-(dihydrolipoyl)lysine <=> CoA + [Dihydrolipoyllysine-residue acetyltransferase] S-acetyldihydrolipoyllysine (R02569, EC 2.3.1.12). Catalysed by pyruvate dehydrogenase E2 component (dihydrolipoyllysine-residue acetyltransferase): DLAT (104039786).
- Alternative to steps 1-3: Pyruvate => Acetyl-CoA. Pyruvate + CoA + NAD+ <=> Acetyl-CoA + CO2 + NADH + H+ (R00209, EC 1.2.1.104). Catalysed by pyruvate dehydrogenase E1 component subunit alpha: PDHA1; pyruvate dehydrogenase E1 component subunit beta: PDHB; dihydrolipoyl dehydrogenase: DLD (104044344); pyruvate dehydrogenase E2 component (dihydrolipoyllysine-residue acetyltransferase): DLAT.
4) Enzyme N6-(dihydrolipoyl)lysine <=> Enzyme N6-(lipoyl)lysine. Enzyme N6-(dihydrolipoyl)lysine + NAD+ <=> Enzyme N6-(lipoyl)lysine + NADH + H+ (R07618, EC 1.8.1.4). Catalysed by dihydrolipoyl dehydrogenase: DLD.

Further reactions:
- alpha-D-Glucose <=> beta-D-Glucose (R01602, EC 5.1.3.3). Catalysed by aldose 1-epimerase: GALM (104049008).
- beta-D-Glucose => beta-D-Glucose 6-phosphate. ATP + beta-D-Glucose <=> ADP + beta-D-Glucose 6-phosphate (R01600, EC 2.7.1.1). Catalysed by hexokinase: HK1, 104046345, HKDC1.
- beta-D-Glucose <=> beta-D-Glucose 6-phosphate. beta-D-Glucose + ADP <=> beta-D-Glucose 6-phosphate + AMP (R09086, EC 2.7.1.147). Catalysed by ADP-dependent glucokinase: ADPGK.
- alpha-D-Glucose 6-phosphate => alpha-D-Glucose. alpha-D-Glucose 6-phosphate + H2O <=> alpha-D-Glucose + Orthophosphate (R01788, EC 3.1.3.9). Catalysed by glucose-6-phosphatase: G6PC2 (104051062).
- alpha-D-Glucose 6-phosphate <=> beta-D-Glucose 6-phosphate (R02739, EC 5.3.1.9). Catalysed by glucose-6-phosphate isomerase: GPI.
- alpha-D-Glucose 6-phosphate <=> beta-D-Fructose 6-phosphate (R02740, EC 5.3.1.9). Catalysed by glucose-6-phosphate isomerase: GPI.
- 3-Phospho-D-glyceroyl phosphate <=> 2,3-Bisphospho-D-glycerate (R01662, EC 5.4.2.4). Catalysed by bisphosphoglycerate/phosphoglycerate mutase: BPGM.
- 2,3-Bisphospho-D-glycerate <=> 3-Phospho-D-glycerate. 2,3-Bisphospho-D-glycerate + Protein histidine <=> 3-Phospho-D-glycerate + Protein N(tau)-phospho-L-histidine (R01516, EC 5.4.2.11). Catalysed by bisphosphoglycerate/phosphoglycerate mutase: BPGM.
- Acetate => Acetyl-CoA. ATP + Acetate + CoA <=> AMP + Diphosphate + Acetyl-CoA (R00235, EC 6.2.1.1). Catalysed by acetyl-CoA synthetase: ACSS1 (104043091), ACSS2 (104050521).
- Acetaldehyde <=> Acetate. Acetaldehyde + NAD+ + H2O <=> Acetate + NADH + H+ (R00710, EC 1.2.1.3). Catalysed by aldehyde dehydrogenase (NAD+): ALDH3A2 (104046417), ALDH2 (104051252); aldehyde dehydrogenase family 9 member A1: ALDH9A1 (104051486); aldehyde dehydrogenase family 7 member A1: ALDH7A1 (104039802).
- (S)-Lactate <=> Pyruvate. (S)-Lactate + NAD+ <=> Pyruvate + NADH + H+ (R00703, EC 1.1.1.27). Catalysed by L-lactate dehydrogenase: 104040132, LDHB (104049757).
- Ethanol <=> Acetaldehyde. Ethanol + NADP+ <=> Acetaldehyde + NADPH + H+ (R00746, EC 1.1.1.2). Catalysed by alcohol dehydrogenase (NADP+): AKR1A1 (104050354).
- Ethanol <=> Acetaldehyde. Ethanol + NAD+ <=> Acetaldehyde + NADH + H+ (R00754, EC 1.1.1.1). Catalysed by S-(hydroxymethyl)glutathione dehydrogenase / alcohol dehydrogenase: ADH5 (104050052); alcohol dehydrogenase 1/7: 104042654, 104042655.
- D-Glucose 1-phosphate <=> alpha-D-Glucose 6-phosphate (R00959, EC 5.4.2.2). Catalysed by phosphoglucomutase: PGM1 (104050688); phosphoglucomutase / phosphopentomutase: PGM2 (104041152).

Other genes on the map:
- PDHX (104048691): LOW QUALITY PROTEIN: pyruvate dehydrogenase protein X component, mitochondrial-like [K13997]

The pathway described above: Glycolysis / Gluconeogenesis - Phalacrocorax carbo (great cormorant)
KEGG pathway pcao00010
Class: Metabolism > Carbohydrate metabolism

Modules complete in this genome:
- Glycolysis, core module involving three-carbon compounds (M00002)
- Gluconeogenesis, oxaloacetate => fructose-6P (M00003)
- Glycolysis (Embden-Meyerhof pathway), glucose => pyruvate (M00001)
- Pyruvate oxidation, pyruvate => acetyl-CoA (M00307)
